LOC106329544 targets
Brassica oleracea, PlantRegMap

Genes with the motif in their promoter (885):
LOC106335452, LOC106333191, LOC106313729, LOC106297288, LOC106317896, LOC106294645, LOC106316403, LOC106306830, LOC106301591, LOC106319591, LOC106315127, LOC106320547, LOC106323113, LOC106336615, LOC106294590, LOC106313149, LOC106299942, LOC106314825, LOC106300870, LOC106334806, LOC106305773, LOC106333564, LOC106342695, LOC106345124, TRNAN-GUU,
LOC106336450, LOC106304085, LOC106328834, LOC106295474, LOC106340055, LOC106309536, LOC106318386, LOC106328805, LOC106324779, LOC106309926, LOC106339414, LOC106324610, LOC106331436, LOC106297756, LOC106338441, LOC106295057, LOC106293012, LOC106326893, LOC106309907, LOC106322043, LOC106337733, LOC106338264, LOC106301037, LOC106323106, LOC106344430,
LOC106299983, LOC106315681, LOC106336871, LOC106339508, LOC106294737, LOC106305056, LOC106344546, LOC106341178, LOC106330497, LOC106318827, LOC106326621, LOC106307705, LOC106308757, LOC106326695, LOC106305782, LOC106295744, LOC106317518, LOC106311075, LOC106319293, LOC106339454, LOC106315724, LOC106320493, LOC106336545, LOC106334933, LOC106293589,
LOC106328600, LOC106294361, LOC106316154, LOC106299831, LOC106321860, LOC106341530, LOC106341235, LOC106312735, LOC106322861, LOC106338363, LOC106343663, LOC106332525, LOC106307639, LOC106301079, LOC106315198, LOC106309354, LOC106306383, LOC106317798, LOC106296290, LOC106304655, LOC106324983, LOC106296742, LOC106318652, LOC106304089, LOC106319160,
LOC106298082, LOC106312912, LOC106303885, LOC106323494, LOC106298553, LOC106318984, LOC106302281, LOC106298332, LOC106338159, LOC106313104, LOC106314624, LOC106322409, LOC106292516, LOC106310760, LOC106300169, LOC106324561, LOC106294344, LOC106324415, LOC106296980, LOC106341175, LOC106314715, LOC106295505, LOC106343351, LOC106331485, LOC106341899,
LOC106328903, LOC106311265, LOC106295369, LOC106302204, LOC106295326, LOC106324927, LOC106312717, LOC106318321, LOC106305415, LOC106343936, LOC106340449, LOC106301865, LOC106301577, LOC106296115, LOC106304798, LOC106318898, LOC106318084, LOC106313182, LOC106306999, LOC106327848, LOC106311988, LOC106295544, LOC106322259, LOC106339015, LOC106327165,
LOC106343186, LOC106312544, LOC106321238, LOC106323532, LOC106326922, LOC106343411, LOC106323901, LOC106299046, LOC106300578, LOC106332495, LOC106324057, LOC106307902, LOC106326692, LOC106327355, LOC106336055, LOC106297820, LOC106337031, LOC106293638, LOC106323410, LOC106327653, LOC106329825, LOC106337157, LOC106329170, LOC106310768, LOC106292446,
LOC106318922, LOC106306107, LOC106335258, LOC106320443, LOC106307356, LOC106335900, LOC106328633, LOC106335245, LOC106318377, LOC106328869, LOC106333623, LOC106300369, LOC106317185, LOC106343386, LOC106293909, LOC106314605, LOC106301452, LOC106316137, LOC106307768, LOC106302380, LOC106343472, LOC106314028, LOC106340611, LOC106327378, LOC106311784,
LOC106317862, LOC106320697, LOC106303519, LOC106308277, LOC106322600, LOC106345138, LOC106309411, LOC106293967, LOC106328248, LOC106298691, LOC106300674, LOC106298315, LOC106300672, LOC106306955, LOC106325606, LOC106314496, LOC106315820, LOC106314872, LOC106335197, LOC106313588, LOC106320048, LOC106318313, LOC106342717, LOC106306946, LOC106327438,
LOC106313825, LOC106312710, LOC106297658, LOC106314832, LOC106295105, LOC106313860, LOC106328974, LOC106319092, LOC106293816, LOC106341960, LOC106294564, LOC106326716, LOC106302956, LOC106296183, LOC106328635, LOC106308929, LOC106332078, LOC106322694, LOC106335990, LOC106320003, LOC106314677, LOC106342935, LOC106327673, LOC106294391, LOC106296212,
LOC106322045, LOC106332578, LOC106329305, LOC106336109, LOC106329991, LOC106335613, LOC106301594, LOC106320641, LOC106319118, LOC106318451, LOC106312061, LOC106336457, LOC106321478, LOC106341350, LOC106303459, LOC106343259, LOC106331697, LOC106328711, LOC106309135, LOC106303341, LOC106320421, LOC106341330, LOC106316494, LOC106302895, LOC106300213,
LOC106296718, LOC106302182, LOC106298115, LOC106308802, LOC106315796, LOC106328860, LOC106328978, LOC106325254, LOC106314126, LOC106327546, LOC106307019, LOC106316363, LOC106302128, LOC106327170, LOC106322682, LOC106342306, LOC106313418, LOC106315488, LOC106342006, LOC106317332, LOC106316670, LOC106297076, LOC106296623, LOC106327975, LOC106344023,
LOC106300524, LOC106308618, TRNAH-GUG, LOC106315739, LOC106335578, LOC106305933, LOC106312396, LOC106306744, TRNAR-UCU, LOC106305209, LOC106329394, LOC106320275, LOC106320779, TRNAW-CCA, LOC106331615, LOC106321772, LOC106327664, LOC106295384, LOC106299342, LOC106322463, LOC106324115, LOC106318606, LOC106334878, LOC106344674, LOC106320492,
LOC106306835, LOC106308153, LOC106338483, LOC106296865, LOC106315738, LOC106309658, LOC106320364, LOC106336620, LOC106336753, LOC106314257, LOC106327750, LOC106324809, LOC106306791, LOC106326939, LOC106302094, LOC106335546, TRNAV-CAC, LOC106308533, LOC106320132, LOC106342762, LOC106319969, LOC106343696, LOC106316019, LOC106319296, LOC106302903,
LOC106313694, LOC106331687, LOC106305886, LOC106300388, LOC106293514, orf108b, LOC106332316, LOC106337090, LOC106333477, LOC106303670, LOC106303619, LOC106341321, LOC106293429, LOC106340307, LOC106343779, LOC106328982, LOC106314925, LOC106336025, LOC106296663, LOC106336868, LOC106324700, LOC106312100, LOC106328466, LOC106342235, LOC106326932,
LOC106306437, LOC106343930, LOC106309538, LOC106293403, LOC106300687, LOC106306761, LOC106307635, LOC106332904, LOC106329522, LOC106339811, LOC106299984, LOC106314778, LOC106333604, LOC106331759, LOC106300436, LOC106341297, LOC106299145, LOC106307764, LOC106299878, LOC106337501, LOC106344996, LOC106328415, LOC106335857, LOC106332700, LOC106327710,
LOC106320556, LOC106316742, LOC106294655, LOC106297322, rpl16, LOC106309050, LOC106332784, LOC106318653, LOC106335442, LOC106319791, LOC106312378, LOC106340828, LOC106309360, TRNAY-AUA, LOC106318446, LOC106342095, LOC106334123, LOC106332803, LOC106307354, LOC106297194, LOC106296353, LOC106312176, LOC106306269, LOC106328681, LOC106314928,
LOC106302017, LOC106338736, LOC106315283, LOC106302234, LOC106304756, LOC106315122, LOC106305308, LOC106324461, LOC106323272, LOC106314242, LOC106305011, LOC106340370, LOC106302792, LOC106313613, LOC106295928, LOC106304478, LOC106318604, LOC106299646, LOC106323694, LOC106345087, LOC106325728, LOC106315984, LOC106343563, LOC106326242, LOC106326787,
LOC106338394, LOC106339774, LOC106339220, LOC106310931, LOC106314147, LOC106311607, LOC106336272, LOC106338680, LOC106296131, orf115d, LOC106299283, LOC106338019, LOC106313325, LOC106302494, LOC106318527, LOC106325508, LOC106309778, LOC106314921, LOC106315558, LOC106330174, LOC106306082, LOC106340005, LOC106313987, LOC106299561, LOC106335373,
LOC106303250, LOC106320926, LOC106315421, LOC106335823, LOC106330039, LOC106319553, LOC106316709, LOC106329198, LOC106294784, LOC106306446, LOC106318027, LOC106295238, LOC106340776, LOC106304721, LOC106342861, LOC106340350, LOC106341268, LOC106310036, LOC106317174, LOC106314474, LOC106310273, LOC106342445, LOC106337063, LOC106301841, LOC106324985,
LOC106292452, LOC106311020, LOC106322935, LOC106312009, LOC106343766, LOC106323412, LOC106340834, LOC106295743, LOC106301941, LOC106326476, LOC106335864, LOC106342956, LOC106338751, LOC106320244, LOC106305954, LOC106331484, LOC106314600, LOC106341778, LOC106300790, LOC106320376, LOC106329299, LOC106314579, LOC106311800, LOC106339115, LOC106311421,
LOC106304354, LOC106311773, LOC106297829, LOC106298701, LOC106297141, LOC106334466, LOC106298712, LOC106316818, LOC106323579, LOC106345039, LOC106337452, LOC106328765, LOC106297100, LOC106303139, LOC106299142, LOC106333869, LOC106314177, LOC106305298, LOC106322721, LOC106325365, LOC106297877, LOC106320682, LOC106314413, LOC106318909, LOC106311329,
LOC106328911, LOC106337005, LOC106294496, LOC106338794, LOC106337151, LOC106306874, LOC106303582, LOC106306113, LOC106319036, LOC106332720, LOC106300341, LOC106342819, LOC106300401, LOC106330292, LOC106311012, LOC106337778, TRNAR-ACG, LOC106313087, LOC106302002, LOC106344587, LOC106296786, LOC106315963, LOC106335307, LOC106335655, LOC106299888,
LOC106310013, LOC106313265, LOC106314575, LOC106338929, LOC106317430, LOC106337717, LOC106340457, LOC106335715, LOC106333139, LOC106318017, LOC106324397, LOC106302255, LOC106321345, LOC106343836, LOC106340689, LOC106292465, LOC106316980, LOC106332827, LOC106344036, LOC106318563, LOC106321747, LOC106301787, LOC106321545, LOC106295721, LOC106332154,
LOC106311822, LOC106314846, LOC106307238, LOC106293784, LOC106307455, LOC106295622, LOC106297726, LOC106313392, LOC106317282, LOC106295076, LOC106300373, LOC106310530, LOC106312377, LOC106339933, LOC106312617, LOC106313439, LOC106335551, LOC106322864, LOC106312987, LOC106315641, LOC106325700, LOC106294545, LOC106340440, LOC106337885, LOC106303658,
LOC106334787, LOC106299263, LOC106329180, LOC106310934, LOC106322176, LOC106320875, LOC106295413, LOC106300629, LOC106335063, LOC106301814, LOC106312534, LOC106337547, LOC106311409, LOC106325848, LOC106335515, LOC106307976, LOC106319602, LOC106323802, LOC106317012, LOC106342112, LOC106296348, LOC106329552, LOC106312594, LOC106318730, LOC106324107,
LOC106307052, LOC106293246, LOC106337056, LOC106342110, LOC106300052, LOC106318334, LOC106309828, LOC106322572, LOC106314646, LOC106292533, LOC106300971, LOC106304669, LOC106294508, LOC106331627, LOC106335025, LOC106304646, LOC106310489, LOC106316618, LOC106329174, LOC106325377, LOC106333501, LOC106294657, LOC106303970, LOC106344657, LOC106312538,
LOC106338712, LOC106305331, LOC106338716, LOC106337123, LOC106340413, LOC106319765, LOC106320471, LOC106325503, LOC106327334, LOC106320319, LOC106335690, LOC106295096, LOC106317935, LOC106329348, LOC106343208, LOC106343621, LOC106320526, LOC106318403, LOC106301998, LOC106300250, LOC106293513, LOC106331487, LOC106326703, LOC106322458, LOC106324378,
LOC106339046, LOC106312239, LOC106314308, LOC106333764, LOC106332285, LOC106294946, LOC106339727, LOC106299892, LOC106313772, LOC106341911, LOC106296265, LOC106315670, LOC106304063, LOC106337528, LOC106295907, LOC106296493, LOC106338062, LOC106324180, LOC106315934, LOC106309010, LOC106308352, LOC106301774, LOC106301433, LOC106307810, LOC106338054,
LOC106295549, LOC106315499, LOC106297444, LOC106330900, LOC106297473, LOC106323510, LOC106307703, LOC106342361, LOC106314131, LOC106292303, LOC106342298, LOC106299216, LOC106298024, LOC106300273, LOC106329761, LOC106321495, LOC106342601, LOC106311122, LOC106326339, LOC106298312, LOC106308156, LOC106336709, TRNAK-UUU, LOC106331620, LOC106292980,
LOC106301109, LOC106297382, LOC106333094, LOC106317982, LOC106311919, LOC106334872, LOC106341896, LOC106311473, LOC106309613, LOC106297371, LOC106307734, LOC106313345, LOC106342874, LOC106298586, LOC106323566, LOC106310671, LOC106328573, LOC106343173, LOC106296871, LOC106341757, LOC106343888, LOC106318383, LOC106339014, LOC106307390, LOC106334616,
LOC106317586, LOC106325708, LOC106297286, LOC106339395, LOC106308256, LOC106312077, LOC106344261, LOC106326235, LOC106329397, LOC106303500, LOC106295774, LOC106311230, LOC106303788, LOC106299393, LOC106319872, LOC106335370, LOC106300619, LOC106319504, LOC106296270, LOC106336018, LOC106298256, LOC106335592, LOC106329331, LOC106324854, LOC106314818,
LOC106324167, LOC106334779, LOC106325311, LOC106312995, LOC106341812, LOC106310131, LOC106293261, LOC106327387, LOC106342645, LOC106326947, LOC106328385, LOC106340108, LOC106344218, LOC106329599, LOC106334372, LOC106297009, LOC106329826, LOC106305696, LOC106330265, LOC106296809, LOC106307982, LOC106295424, LOC106300884, LOC106298540, LOC106303635,
LOC106300445, LOC106300830, LOC106332465, LOC106332464, LOC106342637, LOC106307773, LOC106336228, LOC106310226, LOC106337053, LOC106333104, LOC106296040, LOC106311604, LOC106302755, LOC106302309, LOC106306388, LOC106301889, LOC106300585, LOC106305107, LOC106325929, LOC106308010, LOC106309131, LOC106317138, LOC106300435, LOC106324351, LOC106326383,
LOC106294465, LOC106325660, LOC106303801, LOC106297992, LOC106309269, LOC106310150, LOC106307375, LOC106318029, LOC106332541, LOC106300787, LOC106321059, LOC106315076, LOC106303596, LOC106342580, LOC106336327, LOC106323805, LOC106336954, LOC106338610, LOC106308414, LOC106315603, LOC106292891, LOC106330778, LOC106314304, LOC106314419, LOC106322181,
LOC106319454, LOC106337286, LOC106303302, LOC106323570, LOC106303481, LOC106335231, LOC106296402, LOC106312197, LOC106300654, LOC106317936
